Organism: Secale cereale

Inferred computationally, by protein orthology, from the curated rice pathway; names of forms and residue numbers follow that pathway's proteins.

Steps, following the curated links (steps without a link are placed after those that make their inputs):

(1) aspartate kinase
Reaction: L-Asp + ATP → L-aspartyl-4-phosphate + ADP
Location: cytosol
Catalyst: aspartate kinase, aspartate kinase activity (EC 2.7.2.4)
Where:
  L-Asp = L-aspartate(1-)
  L-aspartyl-4-phosphate = 4-phospho-L-aspartic acid
  aspartate kinase = any of SECCE7Rv1G0457240, SECCE3Rv1G0209340, SECCE5Rv1G0323030
Next: step 2
Leads on, in another pathway, to: aspartate-semialdehyde dehydrogenase plastidic

(2) aspartate-semialdehyde dehydrogenase
Reaction: L-aspartyl-4-phosphate + NADPH + H+ → L-aspartate-semialdehyde + NADP+ + Pi
Location: cytosol
Catalyst: aspartate-semialdehyde dehydrogenase, aspartate-semialdehyde dehydrogenase (NADP+) activity (EC 1.2.1.11)
Where:
  L-aspartate-semialdehyde = L-aspartic 4-semialdehyde
  aspartate-semialdehyde dehydrogenase = any of SECCE4Rv1G0224310, SECCE5Rv1G0354160
Next: step 3
Leads on, in another pathway, to: homoserine dehydrogenase

(3) dihydrodipicolinate synthase
Reaction: L-aspartate-semialdehyde + PYR → L-2,3-dihydrodipicolinate + 2 H2O
Location: cytosol
Catalyst: Homologues of dihydrodipicolinate synthase (LOC_OS04G48540.1), 4-hydroxy-tetrahydrodipicolinate synthase activity (EC 4.3.3.7)
Where:
  PYR = pyruvate
  L-2,3-dihydrodipicolinate = (S)-2,3-dihydrodipicolinic acid
  Homologues of dihydrodipicolinate synthase (LOC_OS04G48540.1) = any of SECCE2Rv1G0130060, SECCE2Rv1G0116150
Next: step 4
Leads on, in another pathway, to: dihydrodipicolinate reductase plastidic

(4) dihydrodipicolinate reductase
Reaction: L-2,3-dihydrodipicolinate + NAD(P)H + H+ → tetrahydrodipicolinate + NAD(P)+
Location: cytosol
Catalyst: dihydrodipicolinate reductase, 4-hydroxy-tetrahydrodipicolinate reductase activity (EC 1.17.1.8)
Where:
  NAD(P)H = any of NADH, NADPH
  tetrahydrodipicolinate = (S)-2,3,4,5-tetrahydrodipicolinate(2-)
  NAD(P)+ = any of NAD+, NADP+
  dihydrodipicolinate reductase = any of SECCE4Rv1G0224310, SECCE1Rv1G0013750, SECCE7Rv1G0484630, SECCE6Rv1G0396760, SECCE7Rv1G0516280, SECCE7Rv1G0475070, SECCE6Rv1G0387240, SECCE5Rv1G0371370, SECCE7Rv1G0492540
Leads on, in another pathway, to: diaminopimelate aminotransferase plastidic

(5) diaminopimelate decarboxylase
Reaction: meso-diaminopimelate → CO2 + L-Lys
Location: cytosol
Catalyst: SECCE6Rv1G0382510, diaminopimelate decarboxylase activity (EC 4.1.1.20)
Where:
  meso-diaminopimelate = meso-2,6-diaminopimelic acid
  L-Lys = L-lysinium(1+)

Participating genes (16): SECCE1Rv1G0013750, SECCE2Rv1G0116150, SECCE2Rv1G0130060, SECCE3Rv1G0209340, SECCE4Rv1G0224310, SECCE5Rv1G0323030, SECCE5Rv1G0354160, SECCE5Rv1G0371370, SECCE6Rv1G0382510, SECCE6Rv1G0387240, SECCE6Rv1G0396760, SECCE7Rv1G0457240, SECCE7Rv1G0475070, SECCE7Rv1G0484630, SECCE7Rv1G0492540, SECCE7Rv1G0516280

These steps make up the pathway: Lysine biosynthesis I
Plant Reactome R-SCR-1119273; GO: obsolete L-lysine biosynthetic process via diaminopimelate and N-succinyl-2-amino-6-ketopimelate (GO:0033359)

Part of: Amino acid biosynthesis